2-deoxy-D-ribose 1-phosphate degradation in Tunturiibacter empetritectus

Class: Carbohydrate degradation. Proteins placed by automatic annotation (unreviewed entries).

Sub-pathway: D-glyceraldehyde 3-phosphate and acetaldehyde from 2-deoxy-alpha-D-ribose 1-phosphate
Step 2 of 2: deoxyribose-phosphate aldolase (EC 4.1.2.4). Genes: deoC (HDF08_001791, A0A852VH07)
  2-deoxy-D-ribose 5-phosphate = D-glyceraldehyde 3-phosphate + acetaldehyde [RHEA:12821]
